One subsystem of EMBL GEMs Thermobifida cellulosilytica TB100, a genome-scale metabolic model of Thermobifida cellulosilytica TB100: 3 reactions and 2 genes.
The model file names no subsystems; reactions are grouped by the subsystem or pathway that their identifiers have in BiGG, VMH, KEGG or MetaCyc, so a group may be only a fragment of its pathway.

- H+ [periplasm] + 3 Hydroxyphenylacetic acid [periplasm] -> H+ [cytosol] + 3 Hydroxyphenylacetic acid [cytosol]. HPA permease, encoded by WP_068753282.1.
- H+ + NADH + O2 + 3 Hydroxyphenylacetic acid -> H2O + NAD+ + 3-4-Dihydroxyphenylacetate in the cytosol. HPA monooxygenase (EC 1.14.14.9), no gene assigned.
- Phenylacetic acid [extracellular space] <-> Phenylacetic acid [periplasm]. Phenylacetic acid transport via outer membrane porin, encoded by WP_068758282.1.

Subsystem: Aromatic Acid Breakdown